Hexose metabolism in Musa balbisiana

Class: Carbohydrate metabolism. Proteins placed by automatic annotation (unreviewed entries).

Member: aldose 1-epimerase (EC 5.1.3.3). Genes: C4D60_Mb09t10720 (A0A4S8IGT0), C4D60_Mb06t23590 (A0A4S8IQV4), C4D60_Mb05t25280 (A0A4S8JYQ2), C4D60_Mb08t33980 (A0A4S8K8H9)
  alpha-D-glucose = beta-D-glucose [RHEA:10264]
Member: hexokinase (EC 2.7.1.1); glucokinase (EC 2.7.1.2). Genes: C4D60_Mb06t06610 (A0A4S8IL20), C4D60_Mb06t27200 (A0A4S8IR49), C4D60_Mb11t05470 (A0A4S8J1Y6), C4D60_Mb03t17050 (A0A4S8JBK2), C4D60_Mb01t00770 (A0A4S8JLC5), C4D60_Mb01t14870 (A0A4S8JMI8), C4D60_Mb08t09120 (A0A4S8K2I1), C4D60_Mb08t29510 (A0A4V4H9A6), C4D60_Mb08t27780 (A0A4V6T4P8)
  D-glucose + ATP = D-glucose 6-phosphate + ADP + H(+) [RHEA:17825]
  a D-hexose + ATP = a D-hexose 6-phosphate + ADP + H(+) [RHEA:22740]
  D-fructose + ATP = D-fructose 6-phosphate + ADP + H(+) [RHEA:16125]
